EMBL GEMs Salinarimonas rosea DSM 21201, a genome-scale metabolic model of Salinarimonas rosea DSM 21201: subsystems with one or two reactions
The model file names no subsystems; reactions are grouped by the subsystem or pathway that their identifiers have in BiGG, VMH, KEGG or MetaCyc, so a group may be only a fragment of its pathway.

Benzoate degradation
- CoA + 3-Oxoadipyl-CoA -> Acetyl-CoA + Succinyl-CoA in the cytosol. 3-oxoadipyl-CoA thiolase (EC 2.3.1.174), encoded by WP_029030053.1 or WP_029030603.1.

Propanoate metabolism
- ATP + CoA + Propionate (n-C3:0) -> AMP + Propanoyl-CoA + Diphosphate in the cytosol. Acetyl-CoA synthase (propionate) (EC 6.2.1.17), encoded by WP_029030040.1 or WP_029030149.1.
- CoA + NAD+ + (S)-Methylmalonate semialdehyde -> CO2 + NADH + Propanoyl-CoA in the cytosol. (S)-Methylmalonate semialdehyde:NAD+ oxidoreductase (CoA-propanoylating) (EC 1.2.1.27), no gene assigned.

Pyruvate Met
- Acetyl phosphate + H2O -> Acetate + H+ + Phosphate in the cytosol. Acylphosphatase (2) (EC 3.6.1.7), encoded by WP_052340920.1.

Transport of unknown mechanism
- Acetamide [extracellular space] <-> Acetamide [cytosol]. Acetamide transport, extracellular, no gene assigned.

Purine metabolism
- 5-Amino-1-(5-Phospho-D-ribosyl)imidazole-4-carboxamide + ATP + Formate -> ADP + 5-Formamido-1-(5-phospho-D-ribosyl)imidazole-4-carboxamide + Phosphate in the cytosol. AICART2 (EC 6.3.4.23), no gene assigned.
- Guanosine + H2O -> Guanine + D-Ribose in the cytosol. Gnnuc (EC 3.2.2.8), encoded by WP_029032252.1.

IMP Biosynthesis
- 5-amino-1-(5-phospho-D-ribosyl)imidazole + CO2 <-> 5-amino-1-(5-phospho-D-ribosyl)imidazole-4-carboxylate + H+ in the cytosol. Phosphoribosylaminoimidazole carboxylase (EC 4.1.1.21), encoded by WP_029029309.1 and WP_029029310.1.

TCA cycle
- NAD+ + Dihydrolipoamide -> H+ + NADH + Lipoamide in the cytosol. Pyruvate dehydrogenase (dihydrolipoamide dehydrogenase) reversible (EC 1.8.1.4), encoded by WP_029029548.1 or WP_029031811.1 or WP_029032716.1.
- 2-Oxoglutarate + H+ + Lipoamide <-> CO2 + S Succinyldihydrolipoamide in the cytosol. Oxoglutarate dehydrogenase (lipoamide) (EC 1.2.4.2), encoded by WP_029031813.1.

Stickland Reaction
- 2-Oxoglutarate + D-Alanine <-> D-Glutamate + Pyruvate in the cytosol. D-alanine transaminase (EC 2.6.1.21), encoded by WP_029030363.1.

Redox Metabolism
- Hydrogen peroxide + Methanol -> Formaldehyde + 2 H2O in the cytosol. Peroxidase (multiple substrates) (EC 1.11.1.7), encoded by WP_029031796.1.
- Formaldehyde + H2O + NAD+ -> Formate + 2 H+ + NADH in the cytosol. Aldehyde dehydrogenase  formaldehyde  NAD (EC 1.2.1.46), encoded by WP_029030674.1.

Sulfur metabolism
- Reduced FMN + O2 + Taurine -> Aminoacetaldehyde + FMN + H+ + H2O + Sulfite in the cytosol. FMNH2 dependent monooxygenase, encoded by WP_052341210.1.
- Aminoacetaldehyde + H2O + NAD+ -> Glycine + 2 H+ + NADH in the cytosol. Aminoacetaldehyde oxidation, no gene assigned.

ATP-driven transport
- ATP [cytosol] + H2O [cytosol] + L-Arginine [extracellular space] -> ADP [cytosol] + L-Arginine [cytosol] + H+ [cytosol] + Phosphate [cytosol]. L-arginine transport via ABC system (EC 3.6.3.21), encoded by WP_029030282.1 and WP_029030284.1 and WP_029031263.1.
- ATP [cytosol] + H2O [cytosol] + L-Threonine [extracellular space] -> ADP [cytosol] + H+ [cytosol] + Phosphate [cytosol] + L-Threonine [cytosol]. L-threonine transport via ABC system, encoded by (WP_029029795.1 and WP_029029796.1 and WP_029031736.1 and WP_029031835.1 and WP_052340938.1) or (WP_029031098.1 and WP_029031734.1 and WP_029031736.1 and WP_084327135.1 and WP_084327584.1).

Alternate Carbon and Nitrogen source, Amines and Polyamines Metabolism
- Betaine aldehyde + H2O + NADP+ -> Glycine betaine + 2 H+ + NADPH in the cytosol. Betaine-aldehyde dehydrogenase (EC 1.2.1.8), encoded by WP_029030674.1.
- H2O + Choline sulfate -> Choline + H+ + Sulfate in the cytosol. CHOLINE-SULFATASE-RXN (EC 3.1.6.6), encoded by WP_029029928.1.

Other function
- Choline + FAD -> Betaine aldehyde + FADH2 in the cytosol. Choline dehydrogenase  FAD dependent (EC 1.1.99.1), encoded by WP_029032315.1.

Pyrimidine metabolism
- DCMP + H+ + H2O <-> DUMP + Ammonium in the cytosol. DCMP deaminase (EC 3.5.4.12), encoded by WP_052341587.1.

Riboflavin metabolism
- GTP + 3 H2O -> Formate + 2 H+ + Diphosphate + 2 5 Diamino 6 hydroxy 4 5 phosphoribosylamino pyrimidine in the cytosol. GTP cyclohydrolase II, encoded by WP_029032813.1 or WP_084327183.1.
- H+ + H2O + 2 5 Diamino 6 hydroxy 4 5 phosphoribosylamino pyrimidine -> 5-Amino-6-(5'-phosphoribosylamino)uracil + Ammonium in the cytosol. Diaminohydroxyphosphoribosylaminopyrimidine deaminase, encoded by WP_084327185.1.

Tetrahydrobiopterin
- H+ + NADH + 6,7-Dihydrobiopterin -> NAD+ + Tetrahydrobiopterin in the cytosol. 6,7-dihydropteridine reductase (EC 1.5.1.34), no gene assigned.

Methane metabolism
- Formate + NAD+ -> CO2 + NADH in the cytosol. Formate dehydrogenase (EC 1.2.1.2), encoded by WP_029031040.1 and WP_029031275.1.

Phosphate and sulfur
- O2 + Taurine + Flavin mononucleotide reduced -> FMN + H+ + H2O + Sulfite + Aminoacetaldehyde in the cytosol. FMN dependent monooxygenase  taurine, no gene assigned.

One carbon pool by folate
- 5,6,7,8-Tetrahydrofolate + S Aminomethyldihydrolipoylprotein -> 5,10-Methylenetetrahydrofolate + Ammonium + Dihydrolipolprotein in the cytosol. Glycine cleavage complex (EC 2.1.2.10), encoded by WP_029030346.1.

Membrane Metabolism
- 5 L Glutamyl L alanine -> L-Alanine + 5-Oxoproline in the cytosol. GGLUCT2, no gene assigned.

Glyoxylate and dicarboxylate metabolism
- Glycolate + O2 -> Glyoxylate + Hydrogen peroxide in the cytosol. Glycolate oxidase (EC 1.1.3.15), encoded by WP_084327777.1 or (WP_029029434.1 and WP_029029435.1 and WP_029029436.1).
- Glyoxylate + H2O + NAD+ -> 2 H+ + NADH + Oxalate in the cytosol. Glyoxylate oxidase, encoded by WP_029030674.1.

Glyoxylate Metabolism
- Glyoxylate + H+ + NADH -> Glycolate + NAD+ in the cytosol. Glycolate dehydrogenase (NAD) (EC 1.1.1.79), encoded by WP_029030267.1 or WP_029032612.1.
- Glyoxylate + H+ + NADPH -> Glycolate + NADP+ in the cytosol. Glycolate dehydrogenase (NADP) (EC 1.1.1.79), encoded by WP_029032612.1.

Calvin cycle/Pentose phosphate pathway
- (R)-S-Lactoylglutathione <-> Reduced glutathione + Methylglyoxal in the cytosol. Glyoxalase I; Ni-dependent (EC 4.4.1.5), encoded by WP_029029959.1.

Glutathione metabolism
- 2 Reduced glutathione + Hydrogen peroxide -> Oxidized glutathione + 2 H2O in the cytosol. Glutathione peridoxase (EC 1.11.1.9), encoded by WP_029029771.1.
- ATP + 2 H2O + 5-Oxoproline -> ADP + L-Glutamate + H+ + Phosphate in the cytosol. 5-Oxoproline amidohydrolase (ATP-hydrolysing) (ir) (EC 3.5.2.9), encoded by WP_029031101.1 or WP_029032493.1.

Citrate cycle (TCA cycle)
- Isocitrate + NAD+ <-> 2-Oxoglutarate + CO2 + NADH in the cytosol. Isocitrate dehydrogenase (NAD) (EC 1.1.1.41), encoded by WP_029032415.1.

Channel-type facilitator
- Potassium [cytosol] + H+ [extracellular space] -> H+ [cytosol] + Potassium [extracellular space]. Potassium transport out via proton antiport, encoded by WP_029030563.1 or WP_029030567.1 or WP_029032938.1 or WP_029032939.1 or WP_052341872.1 or WP_084327798.1.
- Nitrite [cytosol] -> Nitrite [extracellular space]. Nitrite transport, extracellular, encoded by WP_052341327.1.

Starch and sucrose metabolism
- H2O + Maltose -> 2 D-Glucose in the cytosol. Alpha glucosidase (EC 3.2.1.20), encoded by WP_029030243.1 or WP_043540040.1.

Terpenoid backbone biosynthesis
- 2-C-methyl-D-erythritol 2,4-cyclodiphosphate + NADPH -> 1-hydroxy-2-methyl-2-(E)-butenyl 4-diphosphate + H2O + NADP+ in the cytosol. 2C-methyl-D-erythritol 2,4 cyclodiphosphate dehydratase, encoded by WP_029030619.1.

Inositol phosphate metabolism
- D-Glucose 6-phosphate -> 1D-myo-Inositol 1-phosphate in the cytosol. Myo Inositol 1 phosphate synthase (EC 5.5.1.4), encoded by WP_029031084.1 or WP_029031285.1.

1 2 Propanediol Catabolism
- CoA + NAD+ + Propanal <-> H+ + NADH + Propanoyl-CoA in the cytosol. Methylmalonate-semialdehyde dehydrogenase (propanol) (EC 1.2.1.87), encoded by WP_029032890.1.

Inositol Metabolism
- CoA + Malonate semialdehyde + NAD+ -> Acetyl-CoA + CO2 + NADH in the cytosol. Methylmalonate-semialdehyde dehydrogenase (malonic semialdehyde) (EC 1.2.1.27), encoded by WP_029032890.1.

Energy Metabolism
- 3 H+ [cytosol] + NADH [cytosol] + Ubiquinone [cytosol] -> NAD+ [cytosol] + 2 H+ [extracellular space] + Ubiquinol [cytosol]. NADH dehydrogenase, encoded by WP_052341702.1 or WP_084327483.1.
- FADH2 + Ubiquinone -> FAD + Ubiquinol in the cytosol. Succinate dehydrogenase cytochrome b, encoded by WP_052340929.1.

Other
- H+ + Ammonia <-> Ammonium in the cytosol. Ammomnium proton dissociation, spontaneous (no gene).

Biomass and maintenance functions
- ATP + H2O -> ADP + H+ + Phosphate in the cytosol. Nucleoside-triphosphatase (ATP) (EC 3.6.4.9), encoded by WP_029032143.1 or WP_052340839.1.
- ATP + H2O -> ADP + H+ + Phosphate in the cytosol. ATP maintenance requirement (EC 3.6.1.15, 3.6.1.3, 3.6.1.5), spontaneous (no gene).

Aromatic Acid Breakdown
- Phenylacetic acid [extracellular space] <-> Phenylacetic acid [periplasm]. Phenylacetic acid transport via outer membrane porin, encoded by WP_029029493.1.

Gluconeogenesis
- H+ + Pyruvate + Lipoamide -> CO2 + S-Acetyldihydrolipoamide in the cytosol. Pyruvate dehydrogenase (lipoamide) (EC 1.2.4.1), encoded by WP_029029548.1.
- CoA + S-Acetyldihydrolipoamide <-> Acetyl-CoA + Dihydrolipoamide in the cytosol. Pyruvate dehydrogenase (dihydrolipoamide) reversible (EC 2.3.1.12), encoded by WP_052341057.1.

Homogentisate Pathway
- O2 + L-Phenylalanine + Tetrahydrobiopterin -> H2O + L-Tyrosine + 6,7-Dihydrobiopterin in the cytosol. L-Phenylalanine,tetrahydrobiopterin:oxygen oxidoreductase (4-hydroxylating) Phenylalanine, tyrosine and tryptophan biosynthesis EC:1.14.16.1, encoded by WP_029032091.1.

Fatty Acid Metabolism
- H2O + Phosphatidylethanolamine (dihexadecanoyl, n-C16:0) -> 2-Acyl-sn-glycero-3-phosphoethanolamine (n-C16:0) + H+ + Hexadecanoate (n-C16:0) in the cytosol. PLIPA1E160 (EC 3.1.1.32), no gene assigned.
- H2O + Phosphatidylethanolamine (dioctadecanoyl, n-C18:0) -> 2-Acyl-sn-glycero-3-phosphoethanolamine (n-C18:0) + H+ + Octadecanoate (n-C18:0) in the cytosol. PLIPA1E180 (EC 3.1.1.32), no gene assigned.

Respiration
- ATP + Diphosphate -> ADP + Inorganic triphosphate in the cytosol. Polyphosphate kinase, encoded by WP_043538793.1 or WP_084327458.1.
- ATP + Phosphate -> ADP + Diphosphate in the cytosol. Polyphosphate kinase, encoded by WP_043538793.1.

Vitamin B6 metabolism
- O2 + Pyridoxine -> Hydrogen peroxide + Pyridoxal in the cytosol. Pyridoxine oxidase (EC 1.4.3.5), encoded by WP_029031660.1.

Pentose and glucuronate interconversions
- H+ [extracellular space] + Ribitol [extracellular space] -> H+ [cytosol] + Ribitol [cytosol]. Ribitol transport in via proton symporter, no gene assigned.
- NAD+ + Ribitol <-> H+ + NADH + D-Ribulose in the cytosol. Ribitol dehydrogenase (EC 1.1.1.56), encoded by WP_052340815.1.

Secondary transporters
- H+ [extracellular space] + D-Sorbitol [extracellular space] -> H+ [cytosol] + D-Sorbitol [cytosol]. D sorbitol transport in via proton symport, no gene assigned.

Glycogen and sucrose metabolism
- D-Fructose 6-phosphate + UDPglucose -> H+ + Sucrose 6-phosphate + UDP in the cytosol. Sucrose phosphate synthase (EC 2.4.1.14), no gene assigned.
- H2O + Sucrose 6-phosphate -> Phosphate + Sucrose in the cytosol. Sucrose-phosphate phosphatase (EC 3.1.3.24), encoded by WP_029030394.1.

Oxidoreduction of electron transfer metabolites
- H+ + NADPH + Succinyl-CoA <-> CoA + NADP+ + Succinic semialdehyde in the cytosol. Succinyl-coA reductase (NADPH) (EC 1.2.1.76), encoded by WP_029029599.1.

SUCC transport
- ATP [cytosol] + H2O [cytosol] + Succinate [extracellular space] -> ADP [cytosol] + H+ [cytosol] + Phosphate [cytosol] + Succinate [cytosol]. Succinate transport via ABC system, encoded by WP_029030672.1.

Cofactor and Prosthetic Group Metabolism
- Hydrogen peroxide + Reduced thioredoxin -> 2 H2O + Oxidized thioredoxin in the cytosol. Hydrogen peroxide reductase (thioredoxin) (EC 1.11.1.16), encoded by (WP_029030252.1 and WP_029031589.1) or (WP_029031589.1 and WP_029032743.1).

Thiamine metabolism
- H2O + Thiamin -> 4-Amino-5-hydroxymethyl-2-methylpyrimidine + 4-Methyl-5-(2-hydroxyethyl)-thiazole + H+ in the cytosol. Thiaminase (EC 3.5.99.2), encoded by WP_029031630.1.

Tryptophan metabolism
- 2-Oxoglutarate + L-Tryptophan <-> L-Glutamate + Indolepyruvate in the cytosol. Tryptophan transaminase (EC 2.6.1.27), encoded by WP_029029414.1 or WP_029029953.1 or WP_029031390.1.

Transport, ABC system
- ATP [cytosol] + H2O [cytosol] + Urea [periplasm] -> ADP [cytosol] + H+ [cytosol] + Phosphate [cytosol] + Urea [cytosol]. Urea transport via ABC system (periplasm), encoded by WP_029031480.1 and WP_029031482.1 and WP_029032779.1 and WP_052341419.1 and WP_052341420.1.